Carbohydrate-active enzymes of one genome, by CAZy family (locus or protein name [GenBank protein]).
Glycoside Hydrolases (GH) in 45 proteins; GlycosylTransferases (GT) in 42 proteins; Carbohydrate Esterases (CE) in 6 proteins; Carbohydrate-Binding Modules (CBM) in 9 proteins

GH1 (2): CA899_005330 [QEF53343.1]; CA899_004260 [QEF53155.1]
GH2 (3): CA899_011040 (UidA) [QEF54378.1]; CA899_003275 (EbgA) [QEF52978.1]; CA899_018625 [QEF55695.1]
GH3 (2): CA899_008315 (BglX) [QEF53893.1]; CA899_013795 (NagZ) [QEF54863.1]
GH4 (2): CA899_022330 (MelA) [QEF56336.1]; CA899_010440 [QEF54268.1]
GH8 (1): CA899_000970 (BcsZ) [QEF52545.1]
GH13 (4): CA899_021365 (TreC) [QEF56162.1]; CA899_012435 [QEF54622.1]; CA899_000750 (MalS) [QEF52503.1]; CA899_009425 (AmyA) [QEF54085.1]
GH23 (4): CA899_006280 (MltF) [QEF53508.1]; CA899_003960 (MltC) [QEF56729.1]; CA899_013455 (EmtA) [QEF54800.1]; CA899_020650 (SltY) [QEF56043.1]
GH23+CBM50+CBM50 (1): CA899_019445 (MltD) [QEF55831.1]
GH24 (2): CA899_005850 [QEF56744.1]; CA899_012890 [QEF54702.1]
GH25 (1): CA899_008465 [QEF53922.1]
GH31 (3): CA899_023550 (YihQ) [QEF56557.1]; CA899_000315 (YicI) [QEF52426.1]; CA899_000275 [QEF52419.1]
GH36 (1): CA899_015010 [QEF55048.1]
GH37 (2): CA899_013435 [QEF54796.1]; CA899_001030 (TreF) [QEF52557.1]
GH38 (1): CA899_016800 (MngB) [QEF55370.1]
GH65 (1): CA899_012400 (YcjT) [QEF54615.1]
GH73 (1): CA899_013920 (FlgJ) [QEF54887.1]
GH77 (1): CA899_001540 (MalQ) [QEF52655.1]
GH102 (1): CA899_004710 (MltA) [QEF53234.1]
GH103 (1): CA899_005405 (MltB) [QEF53358.1]
GH104 (1): CA899_015830 [QEF55193.1]
GH186 (2): CA899_014080 (MdoG) [QEF56818.1]; CA899_012035 [QEF54548.1]
GHnc (3): CA899_000755 [QEF52504.1]; CA899_004515 [QEF53199.1]; CA899_013845 (YceG) [QEF54872.1]
GT2 (9): CA899_000960 (BcsA) [QEF52543.1]; CA899_007710 (ArnC) [QEF53778.1]; CA899_015115 (PgaC) [QEF55062.1]; CA899_008790 [QEF53982.1]; CA899_018545 [QEF55681.1]; CA899_008670 (WcaA) [QEF53959.1]; CA899_014075 (MdoH) [QEF54917.1]; CA899_000520 (WaaH) [QEF52465.1]; CA899_008690 (WcaE) [QEF53963.1]
GT4 (6): CA899_008810 [QEF53985.1]; CA899_008745 (WcaL) [QEF53973.1]; CA899_000440 (RfaG) [QEF52449.1]; CA899_000455 (WaaB) [QEF52452.1]; CA899_014830 [QEF55022.1]; CA899_008715 (WcaI) [QEF53967.1]
GT5 (1): CA899_001480 (GlgA) [QEF52645.1]
GT8 (2): CA899_000465 (RfaJ) [QEF52454.1]; CA899_000460 (WaaO) [QEF52453.1]
GT9 (4): CA899_000490 (RfaC) [QEF52459.1]; CA899_000495 (RfaF) [QEF52460.1]; CA899_000480 [QEF52457.1]; CA899_000435 (RfaQ) [QEF52448.1]
GT19 (1): CA899_019595 (LpxB) [QEF55855.1]
GT20 (1): CA899_009595 (OtsA) [QEF54111.1]
GT26 (1): CA899_023965 (RffM) [QEF56628.1]
GT28 (1): CA899_020025 (MurG) [QEF55935.1]
GT30 (1): CA899_000430 [QEF52447.1]
GT35 (2): CA899_001535 (MalP) [QEF52654.1]; CA899_001485 [QEF52646.1]
GT51 (4): CA899_002575 (MtgA) [QEF52849.1]; CA899_019765 (MrcB) [QEF55887.1]; CA899_001640 (MrcA) [QEF52675.1]; CA899_006475 (PbpC) [QEF53546.1]
GT56 (1): CA899_023975 (RffT) [QEF56630.1]
GT73 (1): CA899_000475 (WaaZ) [QEF52456.1]
GT83 (1): CA899_007695 (ArnT) [QEF53775.1]
GT119 (2): CA899_017280 (MrdB) [QEF55449.1]; CA899_020030 (FtsW) [QEF55936.1]
GT120 (1): CA899_023970 (WzyE) [QEF56629.1]
GT121 (1): CA899_000485 [QEF52458.1]
GTnc (2): CA899_017660 (NrfB) [QEF55521.1]; CA899_008680 (WcaC) [QEF53961.1]
CE4+GH153 (1): CA899_015110 (PgaB) [QEF55061.1]
CE8 (1): CA899_016595 [QEF55338.1]
CE9 (2): CA899_017090 (NagA) [QEF55419.1]; CA899_002945 (NagA) [QEF52918.1]
CE11 (1): CA899_019995 (LpxC) [QEF55929.1]
CEnc (1): CA899_010445 (ChbG) [QEF54269.1]
CBM5+CBM5+CBM5+CBM5+CBM5+GH18 (1): CA899_001935 (ChiA) [QEF52733.1]
CBM34+GH13 (1): CA899_018360 (MalZ) [QEF55647.1]
CBM48+GH13 (2): CA899_001470 (GlgX) [QEF52643.1]; CA899_001465 (GlgB) [QEF52642.1]
CBM50 (4): CA899_009790 (MepM) [QEF54147.1]; CA899_004445 [QEF53189.1]; CA899_005580 (KbP) [QEF53388.1]; CA899_005080 (NlpD) [QEF53303.1]

The entry described above is Escherichia coli CFSAN061761.